# Streptomycin biosynthesis - Corynebacterium striatum
KEGG pathway cstr00521
Organism: Corynebacterium striatum (Prokaryotes > Bacteria > Actinomycetota > Corynebacterium)
Genes are placed on KEGG's reference pathway by orthology. The organism may not use every step.
Class: Metabolism > Biosynthesis of other secondary metabolites

[dTDP-L-Rha biosynthesis, Glc-1P => dTDP-L-Rha (module M00793, complete in this genome)]
1) D-Glucose 1-phosphate => dTDP-glucose. dTTP + D-Glucose 1-phosphate <=> Diphosphate + dTDP-glucose (R02328, EC 2.7.7.24). Catalysed by glucose-1-phosphate thymidylyltransferase: CBE89_12490.
2) dTDP-glucose => dTDP-4-oxo-6-deoxy-D-glucose. dTDP-glucose <=> dTDP-4-oxo-6-deoxy-D-glucose + H2O (R06513, EC 4.2.1.46). Catalysed by dTDP-glucose 4,6-dehydratase: CBE89_12480.
3) dTDP-4-oxo-6-deoxy-D-glucose <=> dTDP-4-dehydro-beta-L-rhamnose (R06514, EC 5.1.3.13). Catalysed by dTDP-4-dehydrorhamnose 3,5-epimerase/reductase: CBE89_12485.
4) dTDP-4-dehydro-beta-L-rhamnose => dTDP-L-rhamnose. dTDP-L-rhamnose + NADP+ <=> dTDP-4-dehydro-beta-L-rhamnose + NADPH + H+ (R02777, EC 1.1.1.133). Catalysed by dTDP-4-dehydrorhamnose 3,5-epimerase/reductase: CBE89_12485.

[Further reactions]
D-Glucose 1-phosphate <=> D-Glucose 6-phosphate (R08639, EC 5.4.2.2). Catalysed by phosphoglucomutase: CBE89_03285.
1D-myo-Inositol 3-phosphate => myo-Inositol. 1D-myo-Inositol 3-phosphate + H2O <=> myo-Inositol + Orthophosphate (R01187, EC 3.1.3.25). Catalysed by myo-inositol-1(or 4)-monophosphatase: CBE89_05325, CBE89_06310.
D-Glucose => D-Glucose 6-phosphate. ATP + D-Glucose <=> ADP + D-Glucose 6-phosphate (R00299, EC 2.7.1.2). Catalysed by glucokinase: CBE89_04990.

[Modules complete in this genome]
dTDP-L-Rha biosynthesis, Glc-1P => dTDP-L-Rha (M00793)
